AGORA2 Fenollaria timonensis GD5: Arginine and proline metabolism
Organism: Fenollaria timonensis GD5
5 reactions and 5 genes.

- L-arginine + H2O → L-citrulline + Ammonium in the cytosol. Arginine deiminase (EC 3.5.3.6), encoded by BN3004_RS03050. MetaNetX MNXR81722.
- L-arginine + H+ → agmatinium(2+) + CO2 in the cytosol. arginine decarboxylase (EC 4.1.1.19), encoded by BN3004_RS04200. MetaNetX MNXR778.
- ATP + CO2 + Ammonium ⇌ ADP + Carbamoyl phosphate + 2 H+ in the cytosol. Carbamate kinase (EC 2.7.2.2), encoded by BN3004_RS03060. MetaNetX MNXR81878.
- 5-Methylthioadenosine + phosphate → 5-Methylthio-5-deoxy-D-ribose 1-phosphate + Adenine in the cytosol. 5-Methylthioadenosine Phosphorylase (EC 2.4.2.28), encoded by BN3004_RS00420. Rhea 11855; KEGG R01402; MetaNetX MNXR101745.
- 5-Methylthio-5-deoxy-D-ribose 1-phosphate ⇌ 5-Methylthio-5-deoxy-D-ribulose 1-phosphate in the cytosol. 5-Methylthioribose-1-Phosphate Isomerase (EC 5.3.1.23), encoded by BN3004_RS04230. Rhea 19992; KEGG R04420; MetaNetX MNXR101759.